Organism: Azospirillum doebereinerae. Proteins placed by automatic annotation (unreviewed entries).

Member: 3-hydroxyacyl-CoA dehydrogenase (EC 1.1.1.35). Genes: EJ913_25065 (A0A433J267)
  a (3S)-3-hydroxyacyl-CoA + NAD(+) = a 3-oxoacyl-CoA + NADH + H(+) [RHEA:22432]

Pathway: fatty acid beta-oxidation (lipid metabolism) in Azospirillum doebereinerae.
